L-threonine biosynthesis in Mycobacterium heckeshornense

Class: Amino-acid biosynthesis. Proteins placed by automatic annotation (unreviewed entries).

Sub-pathway: L-threonine from L-aspartate
Step 1 of 5: aspartate kinase (EC 2.7.2.4). Genes: ask (MHEC_02760, A0A2G8AZY2)
  L-aspartate + ATP = 4-phospho-L-aspartate + ADP [RHEA:23776]
Step 2 of 5: aspartate-semialdehyde dehydrogenase (EC 1.2.1.11). Genes: asd (MHEC_02770, A0A2I3EP17)
  L-aspartate 4-semialdehyde + phosphate + NADP(+) = 4-phospho-L-aspartate + NADPH + H(+) [RHEA:24284]
Step 3 of 5: homoserine dehydrogenase (EC 1.1.1.3). Genes: hom (MHEC_15090, A0A2G8B6G6)
  L-homoserine + NAD(+) = L-aspartate 4-semialdehyde + NADH + H(+) [RHEA:15757]
  L-homoserine + NADP(+) = L-aspartate 4-semialdehyde + NADPH + H(+) [RHEA:15761]
Step 4 of 5: homoserine kinase (EC 2.7.1.39). Genes: thrB (MHEC_15110, A0A7R7GS87)
  L-homoserine + ATP = O-phospho-L-homoserine + ADP + H(+) [RHEA:13985]
Step 5 of 5: threonine synthase (EC 4.2.3.1). Genes: thrC (MHEC_15100, A0A2G8B6B0)
  O-phospho-L-homoserine + H2O = L-threonine + phosphate [RHEA:10840]
